# RNA biosynthesis > transcriptional regulation > bZIP  transcription factor superfamily > transcription factor (bZIP)

Organism: Phyllostachys edulis
Source: MapMan bin assignment (PLAZA 5.0)

Genes assigned to this bin (134):
PH02Gene00867, PH02Gene02360, PH02Gene02402, PH02Gene02526, PH02Gene03192, PH02Gene03743, PH02Gene04216, PH02Gene04355, PH02Gene04494, PH02Gene04566, PH02Gene04714, PH02Gene05093, PH02Gene05487, PH02Gene05570, PH02Gene06509, PH02Gene06737, PH02Gene07171, PH02Gene07196, PH02Gene07389, PH02Gene07659, PH02Gene07798, PH02Gene08137, PH02Gene09091, PH02Gene09241, PH02Gene10250,
PH02Gene10795, PH02Gene11238, PH02Gene11441, PH02Gene11469, PH02Gene11853, PH02Gene12379, PH02Gene12419, PH02Gene13173, PH02Gene13422, PH02Gene13695, PH02Gene14383, PH02Gene14669, PH02Gene15030, PH02Gene15491, PH02Gene15667, PH02Gene16163, PH02Gene16456, PH02Gene16688, PH02Gene17568, PH02Gene17979, PH02Gene18009, PH02Gene18120, PH02Gene19131, PH02Gene19255, PH02Gene20121,
PH02Gene20141, PH02Gene20301, PH02Gene20489, PH02Gene20776, PH02Gene21340, PH02Gene21644, PH02Gene21911, PH02Gene22228, PH02Gene22360, PH02Gene22559, PH02Gene22676, PH02Gene22743, PH02Gene23085, PH02Gene23091, PH02Gene23643, PH02Gene23712, PH02Gene23713, PH02Gene24073, PH02Gene24093, PH02Gene24410, PH02Gene24781, PH02Gene24830, PH02Gene25223, PH02Gene25937, PH02Gene26001,
PH02Gene26159, PH02Gene26188, PH02Gene26378, PH02Gene26454, PH02Gene26796, PH02Gene26852, PH02Gene27620, PH02Gene27949, PH02Gene28101, PH02Gene28254, PH02Gene28656, PH02Gene28857, PH02Gene29194, PH02Gene30185, PH02Gene30688, PH02Gene31423, PH02Gene31449, PH02Gene31690, PH02Gene31918, PH02Gene31929, PH02Gene31972, PH02Gene32961, PH02Gene32998, PH02Gene33151, PH02Gene34090,
PH02Gene34092, PH02Gene34118, PH02Gene34569, PH02Gene35475, PH02Gene35657, PH02Gene36645, PH02Gene36693, PH02Gene36736, PH02Gene37283, PH02Gene37677, PH02Gene38200, PH02Gene40737, PH02Gene40841, PH02Gene41049, PH02Gene41549, PH02Gene41822, PH02Gene41936, PH02Gene42216, PH02Gene42818, PH02Gene43362, PH02Gene43751, PH02Gene44421, PH02Gene44574, PH02Gene45188, PH02Gene45256,
PH02Gene45429, PH02Gene45713, PH02Gene46288, PH02Gene46541, PH02Gene46542, PH02Gene47757, PH02Gene49718, PH02Gene49732, PH02Gene49751

Identifier: 15.5.4.1
Parent bin: RNA biosynthesis > transcriptional regulation > bZIP  transcription factor superfamily
